Pentose phosphate pathway in Thermococcus barophilus MP

Class: Carbohydrate degradation. Proteins placed by automatic annotation (unreviewed entries).

Sub-pathway: D-ribose 5-phosphate from D-ribulose 5-phosphate (non-oxidative stage)
Step 1 of 1: ribose-5-phosphate isomerase (EC 5.3.1.6). Genes: rpiA (TERMP_02172, F0LMC3)
  aldehydo-D-ribose 5-phosphate = D-ribulose 5-phosphate [RHEA:14657]
